PpGpp biosynthesis in Latilactobacillus fuchuensis

Class: Purine metabolism. Proteins placed by automatic annotation (unreviewed entries).

Sub-pathway: ppGpp from GTP
Step 1 of 2: GTP diphosphokinase (EC 2.7.6.5). Genes: rsh (LFUMFP_210052, A0A2N9DUS0)
  GTP + ATP = guanosine 3'-diphosphate 5'-triphosphate + AMP [RHEA:22088]

Not placed at a step:
Other members. Genes: relP (LFUMFP_320008, A0A2N9DWW8)
